Organism: Ferruginibacter albus KIS38-8, genome GCF_020042285.1 (Bacteroidota); 13 of 14 orthologous groups of one pathway present.

- GlnS, Glutamyl-tRNA synthetase (COG0008; EC 6.1.1.17): K9M53_RS03460 (WP_224018032.1, 508 aa), K9M53_RS08165 (WP_224019140.1, 555 aa)
  tRNA(Glu) + L-glutamate + ATP = L-glutamyl-tRNA(Glu) + AMP + diphosphate
- HemA, Glutamyl-tRNA reductase (COG0373; EC 1.2.1.70): K9M53_RS13610 (WP_224015825.1, 413 aa)
  (S)-4-amino-5-oxopentanoate + tRNA(Glu) + NADP(+) = L-glutamyl-tRNA(Glu) + NADPH + H(+)
- HemL, Glutamate-1-semialdehyde aminotransferase (COG0001; EC 5.4.3.8): K9M53_RS13110 (WP_224015600.1, 449 aa), K9M53_RS13580 (WP_224015811.1, 429 aa)
  (S)-4-amino-5-oxopentanoate = 5-aminolevulinate
- HemB, Delta-aminolevulinic acid dehydratase (porphobilinogen synthase) (COG0113; EC 4.2.1.24): K9M53_RS13585 (WP_224015813.1, 325 aa)
  2 5-aminolevulinate = porphobilinogen + 2 H2O + H(+)
- HemC, Porphobilinogen deaminase (COG0181; EC 2.5.1.61): K9M53_RS13605 (WP_224015822.1, 308 aa)
  4 porphobilinogen + H2O = hydroxymethylbilane + 4 NH4(+)
- HemD, Uroporphyrinogen-III synthase (COG1587; EC 4.2.1.75): K9M53_RS13600 (WP_224015820.1, 238 aa), K9M53_RS14060 (WP_224016025.1, 261 aa)
  hydroxymethylbilane = uroporphyrinogen III + H2O
- HemE, Uroporphyrinogen-III decarboxylase (COG0407; EC 4.1.1.37): K9M53_RS13595 (WP_224015818.1, 349 aa)
  uroporphyrinogen III + 4 H(+) = coproporphyrinogen III + 4 CO2
- HemF, Coproporphyrinogen III oxidase, oxygen-dependent (COG0408; EC 1.3.3.3): K9M53_RS13590 (WP_224015815.1, 339 aa)
  coproporphyrinogen III + O2 + 2 H(+) = protoporphyrinogen IX + 2 CO2 + 2 H2O
- HemN, Coproporphyrinogen III oxidase, SAM-dependent (COG0635; EC 1.3.98.3): K9M53_RS14075 (WP_224016030.1, 375 aa)
  coproporphyrinogen III + 2 S-adenosyl-L-methionine = protoporphyrinogen IX + 2 5'-deoxyadenosine + 2 L-methionine + 2 CO2
- HemY, Protoporphyrinogen IX oxidase (COG1232; EC 1.3.3.4): K9M53_RS02635 (WP_224017729.1, 526 aa)
  protoporphyrinogen IX + 3 O2 = protoporphyrin IX + 3 H2O2
- HemJ, Protoporphyrinogen oxidase HemJ (COG1981; EC 1.3.99.-): K9M53_RS13620 (WP_224015829.1, 175 aa)
- HemH, Protoheme ferro-lyase (ferrochelatase) (COG0276; EC 4.99.1.1): K9M53_RS13615 (WP_224015827.1, 351 aa)
- CysG2, Siroheme synthase (precorrin-2 oxidase/ferrochelatase domain) (COG1648; EC 1.3.1.76): K9M53_RS04715 (WP_224018475.1, 197 aa)
  precorrin-2 + NAD(+) = sirohydrochlorin + NADH + 2 H(+)
Not found in this genome: FldA (COG0716)

Pathway or system: Heme biosynthesis.
